Metabolic network seed_Seed224324_1 of Aquifex aeolicus (strain VF5): one group of reactions.

- N-[(R)-4'-Phosphopantothenoyl]-L-cysteine carboxy-lyase (rxn02341): H(+) + N-[(R)-4-phosphopantothenoyl]-L-cysteine => CO2 + (R)-4'-phosphopantetheine [cytoplasm]. Genes: peg.573
- Uroporphyrinogen-III carboxy-lyase (rxn02288): 4 CO2 + coproporphyrinogen III <=> 4 H(+) + uroporphyrinogen III [cytoplasm]. Genes: peg.242
- 1-(5-phospho-D-ribosyl)-5-amino-4-imidazolecarboxylate carboxy-lyase (rxn02938): H(+) + 5-amino-1-(5-phospho-D-ribosyl)imidazole-4-carboxylate => 5-amino-1-(5-phospho-beta-D-ribosyl)imidazole + CO2 [cytoplasm]. Genes: peg.818 or peg.183
- 1-(2-Carboxyphenylamino)-1-deoxy-D-ribulose-5-phosphate carboxy-lyase(cyclizing) (rxn02507): 1-(2-carboxyphenylamino)-1-deoxy-D-ribulose 5-phosphate + H(+) => CO2 + (1S,2R)-1-C-(indol-3-yl)glycerol 3-phosphate + H2O [cytoplasm]. Genes: peg.1238
- Uroporphyrinogen I carboxy-lyase (rxn03384): coproporphyrinogen I + 4 CO2 <=> 4 H(+) + uroporphyrinogen I [cytoplasm]. Genes: peg.242
- Sedoheptulose 1,7-bisphosphate D-glyceraldehyde-3-phosphate-lyase (rxn01334): D-erythrose 4-phosphate + dihydroxyacetone phosphate <=> D-sedoheptulose 1,7-bisphosphate [cytoplasm]. Genes: peg.975
- chorismate pyruvate-lyase (amino-accepting; anthranilate-forming) (rxn00726): chorismate + NH4(+) => anthranilate + H(+) + pyruvate + H2O [cytoplasm]. Genes: peg.400 and peg.424
- orotidine-5'-phosphate carboxy-lyase (UMP-forming) (rxn00710): orotidine 5'-phosphate + H(+) => UMP + CO2 [cytoplasm]. Genes: peg.1100
- isocitrate glyoxylate-lyase (succinate-forming) (rxn00336): isocitrate(3-) <=> succinate + glyoxylate [cytoplasm]
- 3-octaprenyl-4-hydroxybenzoate carboxy-lyase (rxn03393): 4-hydroxy-3-(all-trans-octaprenyl)benzoate + H(+) => 2-all-trans-octaprenylphenol + CO2 [cytoplasm]. Genes: peg.1122 or peg.386
- D-fructose-1,6-bisphosphate D-glyceraldehyde-3-phosphate-lyase (glycerone-phosphate-forming) (rxn00786): beta-D-fructose 1,6-bisphosphate <=> D-glyceraldehyde 3-phosphate + dihydroxyacetone phosphate [cytoplasm]. Genes: peg.975
- 2-amino-4-hydroxy-6-(D-erythro-1,2,3-trihydroxypropyl)-7,8-dihydropteridine glycolaldehyde-lyase (rxn02504): Dihydroneopterin <=> 6-hydroxymethyl-7,8-dihydropterin + glycolaldehyde [cytoplasm]
- (1S,2R)-1-C-(indol-3-yl)glycerol 3-phosphate D-glyceraldehyde-3-phosphate-lyase (rxn01682): D-glyceraldehyde 3-phosphate + indole <=> (1S,2R)-1-C-(indol-3-yl)glycerol 3-phosphate [cytoplasm]. Genes: peg.1082 and peg.498
- 2-deoxy-D-ribose-5-phosphate acetaldehyde-lyase (D-glyceraldehyde-3-phosphate-forming) (rxn00784): D-glyceraldehyde 3-phosphate + acetaldehyde <=> 2-deoxy-D-ribose 5-phosphate [cytoplasm]. Genes: peg.115
- S-adenosyl-L-methionine carboxy-lyase [(5-deoxy-5-adenosyl)(3-aminopropyl)methylsulfonium-forming] (rxn00127): S-adenosyl-L-methionine + H(+) => S-adenosyl 3-(methylsulfanyl)propylamine + CO2 [cytoplasm]. Genes: peg.190
- meso-2,6-diaminoheptanedioate carboxy-lyase (L-lysine-forming) (rxn00313): H(+) + meso-2,6-diaminopimelate => L-lysine + CO2 [cytoplasm]. Genes: peg.841
- D-ribulose 5-phosphate formate-lyase (L-3,4-dihydroxybutan-2-one 4-phosphate-forming) (rxn05040): D-ribulose 5-phosphate => 1-deoxy-L-glycero-tetrulose 4-phosphate + H(+) + formate [cytoplasm]. Genes: peg.254
- D-Fructose 1-phosphate D-glyceraldehyde-3-phosphate-lyase (rxn01870): beta-D-fructose 1-phosphate <=> D-glyceraldehyde + dihydroxyacetone phosphate [cytoplasm]. Genes: peg.975
- L-aspartate 1-carboxy-lyase (beta-alanine-forming) (rxn00346): L-aspartate + H(+) => CO2 + beta-alanine [cytoplasm]. Genes: peg.348
- 2-oxo-4-hydroxy-4-carboxy-5-ureidoimidazoline decarboxylase (rxn04456): (S)-2-oxo-4-hydroxy-4-carboxy-5-ureidoimidazoline + H(+) => CO2 + allantoin [cytoplasm]
- 4-amino-4-deoxychorismate pyruvate-lyase (rxn03841): 4-amino-4-deoxychorismate => H(+) + pyruvate + 4-aminobenzoate [cytoplasm]
- Chorismate pyruvate-lyase (amino-accepting) (rxn00727): chorismate + L-glutamine => anthranilate + H(+) + pyruvate + L-glutamate [cytoplasm]. Genes: peg.400 and peg.424
- chorismate pyruvate-lyase (4-hydroxybenzoate-forming) (rxn00966): chorismate => 4-hydroxybenzoate + pyruvate [cytoplasm]
- citrate oxaloacetate-lyase (forming acetate from the pro-S carboxymethyl group of citrate) (rxn00265): citrate <=> acetate + oxaloacetate [cytoplasm]

Group: Lyases: carbon-carbon lyases (EC 4.1)
